# Aminoacyl-tRNA biosynthesis - Vibrio diabolicus
KEGG pathway vdb00970
Organism: Vibrio diabolicus (Prokaryotes > Bacteria > other Gammaproteobacteria > Vibrio)
Derived from the reference map by orthology, which does not show that the pathway is active here.
Class: Genetic Information Processing > Translation

Reactions:
- L-Tyrosine => L-Tyrosyl-tRNA(Tyr). ATP + L-Tyrosine + tRNA(Tyr) <=> AMP + Diphosphate + L-Tyrosyl-tRNA(Tyr) (R02918, EC 6.1.1.1). Catalysed by tyrosyl-tRNA synthetase: AL552_04715, AL552_21005.
- L-Alanine => L-Alanyl-tRNA. ATP + L-Alanine + tRNA(Ala) <=> AMP + Diphosphate + L-Alanyl-tRNA (R03038, EC 6.1.1.7). Catalysed by alanyl-tRNA synthetase: AL552_11415, AL552_21435.
- L-Arginine => L-Arginyl-tRNA(Arg). ATP + L-Arginine + tRNA(Arg) <=> AMP + Diphosphate + L-Arginyl-tRNA(Arg) (R03646, EC 6.1.1.19). Catalysed by arginyl-tRNA synthetase: AL552_12690.
- L-Asparagine => L-Asparaginyl-tRNA(Asn). ATP + L-Asparagine + tRNA(Asn) <=> AMP + Diphosphate + L-Asparaginyl-tRNA(Asn) (R03648, EC 6.1.1.22). Catalysed by asparaginyl-tRNA synthetase: AL552_18135.
- L-Cysteine => L-Cysteinyl-tRNA(Cys). ATP + L-Cysteine + tRNA(Cys) <=> AMP + Diphosphate + L-Cysteinyl-tRNA(Cys) (R03650, EC 6.1.1.16). Catalysed by cysteinyl-tRNA synthetase: cysS (AL552_14025).
- L-Glutamine => Glutaminyl-tRNA. ATP + L-Glutamine + tRNA(Gln) <=> AMP + Diphosphate + Glutaminyl-tRNA (R03652, EC 6.1.1.18). Catalysed by glutaminyl-tRNA synthetase: AL552_12550.
- Glycine => Glycyl-tRNA(Gly). ATP + Glycine + tRNA(Gly) <=> AMP + Diphosphate + Glycyl-tRNA(Gly) (R03654, EC 6.1.1.14). Catalysed by glycyl-tRNA synthetase alpha chain: glyQ (AL552_24310); glycyl-tRNA synthetase beta chain: AL552_24315.
- L-Histidine => L-Histidyl-tRNA(His). ATP + L-Histidine + tRNA(His) <=> AMP + Diphosphate + L-Histidyl-tRNA(His) (R03655, EC 6.1.1.21). Catalysed by histidyl-tRNA synthetase: AL552_11395.
- L-Isoleucine => L-Isoleucyl-tRNA(Ile). ATP + L-Isoleucine + tRNA(Ile) <=> AMP + Diphosphate + L-Isoleucyl-tRNA(Ile) (R03656, EC 6.1.1.5). Catalysed by isoleucyl-tRNA synthetase: AL552_10980.
- L-Leucine => L-Leucyl-tRNA. ATP + L-Leucine + tRNA(Leu) <=> AMP + Diphosphate + L-Leucyl-tRNA (R03657, EC 6.1.1.4). Catalysed by leucyl-tRNA synthetase: leuS (AL552_11935).
- L-Lysine => L-Lysyl-tRNA. ATP + L-Lysine + tRNA(Lys) <=> AMP + Diphosphate + L-Lysyl-tRNA (R03658, EC 6.1.1.6). Catalysed by lysyl-tRNA synthetase, class II: lysS (AL552_10885).
- L-Methionine => L-Methionyl-tRNA. ATP + L-Methionine + tRNA(Met) <=> AMP + Diphosphate + L-Methionyl-tRNA (R03659, EC 6.1.1.10). Catalysed by methionyl-tRNA synthetase: metG (AL552_18975).
- L-Methionyl-tRNA + 10-Formyltetrahydrofolate <=> Tetrahydrofolate + N-Formylmethionyl-tRNA (R03940, EC 2.1.2.9). Catalysed by methionyl-tRNA formyltransferase: AL552_05670, AL552_24705.
- L-Phenylalanine => L-Phenylalanyl-tRNA(Phe). ATP + L-Phenylalanine + tRNA(Phe) <=> AMP + Diphosphate + L-Phenylalanyl-tRNA(Phe) (R03660, EC 6.1.1.20). Catalysed by phenylalanyl-tRNA synthetase alpha chain: AL552_14690; phenylalanyl-tRNA synthetase beta chain: AL552_14695.
- L-Proline => L-Prolyl-tRNA(Pro). ATP + L-Proline + tRNA(Pro) <=> AMP + Diphosphate + L-Prolyl-tRNA(Pro) (R03661, EC 6.1.1.15). Catalysed by prolyl-tRNA synthetase: AL552_20285.
- L-Serine => L-Seryl-tRNA(Ser). ATP + L-Serine + tRNA(Ser) <=> AMP + Diphosphate + L-Seryl-tRNA(Ser) (R03662, EC 6.1.1.11). Catalysed by seryl-tRNA synthetase: AL552_13835.
- L-Threonine => L-Threonyl-tRNA(Thr). ATP + L-Threonine + tRNA(Thr) <=> AMP + Diphosphate + L-Threonyl-tRNA(Thr) (R03663, EC 6.1.1.3). Catalysed by threonyl-tRNA synthetase: AL552_14640.
- L-Tryptophan => L-Tryptophanyl-tRNA(Trp). ATP + L-Tryptophan + tRNA(Trp) <=> AMP + Diphosphate + L-Tryptophanyl-tRNA(Trp) (R03664, EC 6.1.1.2). Catalysed by tryptophanyl-tRNA synthetase: trpS (AL552_13765), trpS (AL552_22850).
- L-Valine => L-Valyl-tRNA(Val). ATP + L-Valine + tRNA(Val) <=> AMP + Diphosphate + L-Valyl-tRNA(Val) (R03665, EC 6.1.1.9). Catalysed by valyl-tRNA synthetase: AL552_22035.
- L-Aspartate => L-Aspartyl-tRNA(Asp). tRNA(Asp) + L-Aspartate + ATP <=> L-Aspartyl-tRNA(Asp) + Diphosphate + AMP (R05577, EC 6.1.1.12). Catalysed by aspartyl-tRNA synthetase: AL552_13615.
- L-Glutamate => L-Glutamyl-tRNA(Glu). tRNA(Glu) + L-Glutamate + ATP <=> L-Glutamyl-tRNA(Glu) + Diphosphate + AMP (R05578, EC 6.1.1.17). Catalysed by glutamyl-tRNA synthetase: AL552_12220.
- L-Serine => L-Seryl-tRNA(Sec). ATP + L-Serine + tRNA(Sec) <=> AMP + Diphosphate + L-Seryl-tRNA(Sec) (R08218, EC 6.1.1.11). Catalysed by seryl-tRNA synthetase: AL552_13835.

Other genes on the map:
- AL552_11130: tRNA-Ala [K14218]
- AL552_21935: tRNA-Ala [K14218]
- AL552_22425: tRNA-Ala [K14218]
- AL552_23320: tRNA-Ala [K14218]
- AL552_24020: tRNA-Ala [K14218]
- AL552_24235: tRNA-Ala [K14218]
- AL552_12235: tRNA-Arg [K14219]
- AL552_12785: tRNA-Arg [K14219]
- AL552_21370: tRNA-Arg [K14219]
- AL552_21375: tRNA-Arg [K14219]
- AL552_21380: tRNA-Arg [K14219]
- AL552_21385: tRNA-Arg [K14219]
- AL552_21390: tRNA-Arg [K14219]
- AL552_21395: tRNA-Arg [K14219]
- AL552_21400: tRNA-Arg [K14219]
- AL552_21410: tRNA-Arg [K14219]
- AL552_24845: tRNA-Arg [K14219]
- AL552_19150: tRNA-Asn [K14220]
- AL552_21865: tRNA-Asn [K14220]
- AL552_21880: tRNA-Asn [K14220]
- AL552_21900: tRNA-Asn [K14220]
- AL552_21910: tRNA-Asn [K14220]
- AL552_11150: tRNA-Asp [K14221]
- AL552_21920: tRNA-Asp [K14221]
- AL552_22400: tRNA-Asp [K14221]
- AL552_23305: tRNA-Asp [K14221]
- AL552_23545: tRNA-Asp [K14221]
- AL552_24215: tRNA-Asp [K14221]
- AL552_07600: tRNA-Cys [K14222]
- AL552_07635: tRNA-Cys [K14222]
- AL552_07700: tRNA-Cys [K14222]
- AL552_18390: tRNA-Cys [K14222]
- AL552_11985: tRNA-Gln [K14223]
- AL552_12010: tRNA-Gln [K14223]
- AL552_12030: tRNA-Gln [K14223]
- AL552_12040: tRNA-Gln [K14223]
- AL552_12050: tRNA-Gln [K14223]
- AL552_12065: tRNA-Gln [K14223]
- AL552_02590: tRNA-Glu [K14224]
- AL552_11135: tRNA-Glu [K14224]
- AL552_23345: tRNA-Glu [K14224]
- AL552_23575: tRNA-Glu [K14224]
- AL552_24245: tRNA-Glu [K14224]
- AL552_24775: tRNA-Glu [K14224]
- AL552_06120: tRNA-Gly [K14225]
- AL552_07695: tRNA-Gly [K14225]
- AL552_18375: tRNA-Gly [K14225]
- AL552_18385: tRNA-Gly [K14225]
- AL552_22955: tRNA-Gly [K14225]
- AL552_22960: tRNA-Gly [K14225]
- AL552_22965: tRNA-Gly [K14225]
- AL552_22975: tRNA-Gly [K14225]
- AL552_22985: tRNA-Gly [K14225]
- AL552_22995: tRNA-Gly [K14225]
- AL552_23005: tRNA-Gly [K14225]
- AL552_23505: tRNA-Gly [K14225]
- AL552_24850: tRNA-His [K14226]
- AL552_24860: tRNA-His [K14226]
- AL552_21940: tRNA-Ile [K14227]
- AL552_22430: tRNA-Ile [K14227]
- AL552_23325: tRNA-Ile [K14227]
- AL552_24025: tRNA-Ile [K14227]
- AL552_02280: tRNA-Leu [K14228]
- AL552_07605: tRNA-Leu [K14228]
- AL552_07640: tRNA-Leu [K14228]
- AL552_11980: tRNA-Leu [K14228]
- AL552_11990: tRNA-Leu [K14228]
- AL552_11995: tRNA-Leu [K14228]
- AL552_12005: tRNA-Leu [K14228]
- AL552_12015: tRNA-Leu [K14228]
- AL552_12025: tRNA-Leu [K14228]
- AL552_12035: tRNA-Leu [K14228]
- AL552_12045: tRNA-Leu [K14228]
- AL552_12055: tRNA-Leu [K14228]
- AL552_12070: tRNA-Leu [K14228]
- AL552_18380: tRNA-Leu [K14228]
- AL552_20945: tRNA-Leu [K14228]
- AL552_21995: tRNA-Leu [K14228]
- AL552_02585: tRNA-Lys [K14229]
- AL552_23570: tRNA-Lys [K14229]
- AL552_24240: tRNA-Lys [K14229]
- AL552_24780: tRNA-Lys [K14229]
- AL552_10305: tRNA-Met [K14230]
- AL552_12000: tRNA-Met [K14230]
- AL552_12020: tRNA-Met [K14230]
- AL552_12060: tRNA-Met [K14230]
- AL552_12075: tRNA-Met [K14230]
- AL552_20940: tRNA-Met [K14230]
- AL552_22950: tRNA-Met [K14230]
- AL552_22970: tRNA-Met [K14230]
- AL552_22980: tRNA-Met [K14230]
- AL552_22990: tRNA-Met [K14230]
- AL552_23000: tRNA-Met [K14230]
- AL552_21850: tRNA-Phe [K14231]
- AL552_21860: tRNA-Phe [K14231]
- AL552_21875: tRNA-Phe [K14231]
- AL552_21890: tRNA-Phe [K14231]
- AL552_12165: tRNA-Pro [K14232]
- AL552_24855: tRNA-Pro [K14232]
- AL552_24865: tRNA-Pro [K14232]
- AL552_00230: tRNA-Ser [K14233]
- AL552_02565: tRNA-Ser [K14233]
- AL552_13735: tRNA-Ser [K14233]
- AL552_19295: tRNA-Ser [K14233]
- AL552_21405: tRNA-Ser [K14233]
- AL552_21415: tRNA-Ser [K14233]
- AL552_24005: tRNA-Ser [K14233]
- AL552_21855: tRNA-Thr [K14234]
- AL552_21870: tRNA-Thr [K14234]
- AL552_21895: tRNA-Thr [K14234]
- AL552_21905: tRNA-Thr [K14234]
- AL552_22410: tRNA-Thr [K14234]
- AL552_23500: tRNA-Thr [K14234]
- AL552_23515: tRNA-Thr [K14234]
- AL552_11155: tRNA-Trp [K14235]
- AL552_24210: tRNA-Trp [K14235]
- AL552_13085: tRNA-Tyr [K14236]
- AL552_13090: tRNA-Tyr [K14236]
- AL552_13095: tRNA-Tyr [K14236]
- AL552_13100: tRNA-Tyr [K14236]
- AL552_13105: tRNA-Tyr [K14236]
- AL552_13110: tRNA-Tyr [K14236]
- AL552_13115: tRNA-Tyr [K14236]
- AL552_23510: tRNA-Tyr [K14236]
- AL552_02580: tRNA-Val [K14237]
- AL552_14970: tRNA-Val [K14237]
- AL552_14975: tRNA-Val [K14237]
- AL552_23565: tRNA-Val [K14237]
- AL552_24230: tRNA-Val [K14237]
- AL552_24785: tRNA-Val [K14237]
